Organism: Micromonas pusilla CCMP1545
Source: MpusillaCyc enzyme list, placed on PMN pathways by enzyme name (computationally predicted pathway/genome database)

Reaction steps:
1. a tRNAGln + L-glutamate + ATP => an L-glutamyl-[tRNAGln] + AMP + diphosphate (EC 6.1.1.24)
   no enzyme is linked to this step in the database
2. ATP + an L-glutamyl-[tRNAGln] => a 5-phosphooxy-L-glutamyl-[tRNAGln] + ADP
   no enzyme is linked to this step in the database
3. L-glutamine + H2O => L-glutamate + ammonia + H+ (EC 3.5.1.38, 3.5.1.2)
   enzyme: glutaminase, encoded by MICPUC2.GENEWISE1.C_20577, E_GW1.16.202.1, MICPUC2.EUGENE.0000040241, FGENESH3_KG.C_160020, E_GW1.11.773.1, MICPUC2.EUGENE.0000040138, MICPUC2.E_GW1.12.47.1, PM.1_393, GW1.10.360.1, MICPUC2.E_GW1.5.21.1, MICPUC2.EUGENE.0000040491, MICPUC2.PG.C_100061, MICPUC2.GENEWISE1.C_20032, _PG.C_SCAFFOLD_15000099, GW1.3.1862.1, GENEWISE1.C_14_T10218
4. a 5-phosphooxy-L-glutamyl-[tRNAGln] + ammonium => an L-glutaminyl-[tRNAGln] + phosphate + H+
   no enzyme is linked to this step in the database
   follows step 2

Genes (16): MICPUC2.GENEWISE1.C_20577, E_GW1.16.202.1, MICPUC2.EUGENE.0000040241, FGENESH3_KG.C_160020, E_GW1.11.773.1, MICPUC2.EUGENE.0000040138, MICPUC2.E_GW1.12.47.1, PM.1_393, GW1.10.360.1, MICPUC2.E_GW1.5.21.1, MICPUC2.EUGENE.0000040491, MICPUC2.PG.C_100061, MICPUC2.GENEWISE1.C_20032, _PG.C_SCAFFOLD_15000099, GW1.3.1862.1, GENEWISE1.C_14_T10218

The pathway described above is: glutaminyl-tRNAgln biosynthesis via transamidation

Identifier: PWY-5921
Pathway class: Aminoacyl-tRNA Charging
Linked pathways: L-glutamate -> L-glutamate Biosynthesis
Evidence in the reference record: computational

Summary (from the reference record of this pathway):
The production of glutaminyl-tRNA-gln can occur in two different ways. In Gram-negative bacteria and in the cytosol of eukaryotic cells, there are separate tRNA synthetases for charging tRNAgln with L-glutamine and tRNAGlu with L-glutamate (see tRNA charging). However, Gram-positive bacteria (such as Bacillus subtilis), archaea and the chloroplasts and mitochondria of eukaryotic cells lack a synthetase for charging tRNAgln with L-glutamine (although in some protists and fungi, it is imported from the cytosol into mitochondria). This results in a misacylation of tRNAgln with L-glutamate by a nondiscriminating glutamyl-tRNAGlx synthetase. A second enzyme, glutamyl-tRNAGln amidotransferase, is used to transamidate the misacylated glutamyl-tRNA(gln) to glutaminyl-tRNA-gln. In [PMID 9342321] and in [PMID 18441100]). Other tRNA-dependent amino acid transformations have been reported for asparaginyl-tRNA, selenocysteinyl-tRNA and formylmethionyl-tRNA (reviewed in [PMID 9048478]).
